Pathway: RNA degradation - Cryptobacterium curtum
KEGG pathway ccu03018
Organism: Cryptobacterium curtum (Prokaryotes > Bacteria > Actinomycetota > Cryptobacterium)
Genes are placed on KEGG's reference pathway by orthology. The organism may not use every step.
Class: Genetic Information Processing > Folding, sorting and degradation

[Genes]
- Ccur_10480: enolase [K01689; EC 4.2.1.11]
- Ccur_07600: polyribonucleotide nucleotidyltransferase (polynucleotide phosphorylase) [K00962; EC 2.7.7.8]
- Ccur_05770: DNA/RNA helicase, superfamily II [K11927; EC 5.6.2.7]
- Ccur_09300: transcription termination factor Rho [K03628]
- Ccur_07460: metal dependent phosphohydrolase [K18682; EC 3.1.-.-]
- Ccur_07540: predicted hydrolase of the metallo-beta-lactamase superfamily [K12574; EC 3.1.-.-]
- Ccur_00650: chaperone protein DnaK [K04043]
- Ccur_01340: chaperonin GroL [K04077; EC 5.6.1.7]
- Ccur_04170: polyphosphate kinase [K00937; EC 2.7.4.1]
